A KEGG organism pathway
Organism: Ehrlichia sp. JZT12 (Prokaryotes > Bacteria > Alphaproteobacteria > Ehrlichia)
Projected from a reference pathway through KEGG orthologs, so not all of it need apply to this organism.

Reaction sequence 1
1) D-Fructose 6-phosphate + D-Glyceraldehyde 3-phosphate <=> D-Erythrose 4-phosphate + D-Xylulose 5-phosphate (R01067, EC 2.2.1.1). Catalysed by transketolase: tkt (K6025_04055).
2) D-Erythrose 4-phosphate + D-Fructose 6-phosphate <=> Sedoheptulose 7-phosphate + D-Glyceraldehyde 3-phosphate. Sedoheptulose 7-phosphate + D-Glyceraldehyde 3-phosphate <=> D-Erythrose 4-phosphate + D-Fructose 6-phosphate (R08575, EC 2.2.1.2). Catalysed by transaldolase: K6025_03515.
3) Sedoheptulose 7-phosphate + D-Glyceraldehyde 3-phosphate <=> D-Ribose 5-phosphate + D-Xylulose 5-phosphate (R01641, EC 2.2.1.1). Catalysed by transketolase: tkt.
4) D-Xylulose 5-phosphate <=> D-Ribulose 5-phosphate. D-Ribulose 5-phosphate <=> D-Xylulose 5-phosphate (R01529, EC 5.1.3.1). Catalysed by ribulose-phosphate 3-epimerase: rpe (K6025_00465).
5) D-Ribulose 5-phosphate <=> D-Ribose 5-phosphate. D-Ribose 5-phosphate <=> D-Ribulose 5-phosphate (R01056, EC 5.3.1.6). Catalysed by ribose 5-phosphate isomerase B: rpiB (K6025_03155).

Further reactions
- D-Fructose 1,6-bisphosphate <=> D-Glyceraldehyde 3-phosphate. D-Fructose 1,6-bisphosphate <=> Glycerone phosphate + D-Glyceraldehyde 3-phosphate (R01068, EC 4.1.2.13). Catalysed by fructose-bisphosphate aldolase, class I: K6025_00405.
- D-Ribose 5-phosphate <=> 5-Phospho-alpha-D-ribose 1-diphosphate. ATP + D-Ribose 5-phosphate <=> AMP + 5-Phospho-alpha-D-ribose 1-diphosphate (R01049, EC 2.7.6.1). Catalysed by ribose-phosphate pyrophosphokinase: prs (K6025_01330).
- D-Fructose 1,6-bisphosphate => D-Fructose 6-phosphate. D-Fructose 1,6-bisphosphate + H2O <=> D-Fructose 6-phosphate + Orthophosphate (R00762, EC 3.1.3.11). Catalysed by fructose-1,6-bisphosphatase II: glpX (K6025_04525).

This pathway is Pentose phosphate pathway - Ehrlichia sp. JZT12.
KEGG pathway ehj00030
Class: Metabolism > Carbohydrate metabolism

Modules complete in this genome
- PRPP biosynthesis, ribose-5P => PRPP (M00005)
- Pentose phosphate pathway, non-oxidative phase, fructose-6P => ribose-5P (M00007)
